L-proline degradation into L-glutamate in Rostratula benghalensis

Class: Amino-acid degradation. Proteins placed by automatic annotation (unreviewed entries).

Sub-pathway: L-glutamate from L-proline
Step 2 of 2: L-glutamate gamma-semialdehyde dehydrogenase (EC 1.2.1.88). Genes: Aldh4a1_0 (ROSBEN_R07233, A0A7L0DBQ4)
  L-glutamate 5-semialdehyde + NAD(+) + H2O = L-glutamate + NADH + 2 H(+) [RHEA:30235]
